# Lysine biosynthesis - Tolumonas auensis
KEGG pathway tau00300
Organism: Tolumonas auensis (Prokaryotes > Bacteria > other Gammaproteobacteria > Tolumonas)
Derived from the reference map by orthology, which does not show that the pathway is active here.
Class: Metabolism > Amino acid metabolism

Lysine biosynthesis, succinyl-DAP pathway, aspartate => lysine (module M00016, complete in this genome):
Step 1: L-Aspartate => 4-Phospho-L-aspartate. ATP + L-Aspartate <=> ADP + 4-Phospho-L-aspartate (R00480, EC 2.7.2.4). Catalysed by aspartate kinase: Tola_2151; bifunctional aspartokinase / homoserine dehydrogenase 1: Tola_0621; bifunctional aspartokinase / homoserine dehydrogenase 2: Tola_0129.
Step 2: 4-Phospho-L-aspartate => L-Aspartate 4-semialdehyde. L-Aspartate 4-semialdehyde + Orthophosphate + NADP+ <=> 4-Phospho-L-aspartate + NADPH + H+ (R02291, EC 1.2.1.11). Catalysed by aspartate-semialdehyde dehydrogenase: Tola_0884.
Step 3: L-Aspartate 4-semialdehyde => (2S,4S)-4-Hydroxy-2,3,4,5-tetrahydrodipicolinate. Reaction R10147. No gene is listed for this step.
Step 4: (2S,4S)-4-Hydroxy-2,3,4,5-tetrahydrodipicolinate => 2,3,4,5-Tetrahydrodipicolinate. 2,3,4,5-Tetrahydrodipicolinate + NAD+ + H2O <=> (2S,4S)-4-Hydroxy-2,3,4,5-tetrahydrodipicolinate + NADH + H+ (R04198, EC 1.17.1.8). Catalysed by 4-hydroxy-tetrahydrodipicolinate reductase: Tola_1025. Alternatively: 2,3,4,5-Tetrahydrodipicolinate + NADP+ + H2O <=> (2S,4S)-4-Hydroxy-2,3,4,5-tetrahydrodipicolinate + NADPH + H+ (R04199, EC 1.17.1.8). Catalysed by 4-hydroxy-tetrahydrodipicolinate reductase: Tola_1025.
Step 5: 2,3,4,5-Tetrahydrodipicolinate => N-Succinyl-2-L-amino-6-oxoheptanedioate. Succinyl-CoA + 2,3,4,5-Tetrahydrodipicolinate + H2O <=> CoA + N-Succinyl-2-L-amino-6-oxoheptanedioate (R04365, EC 2.3.1.117). Catalysed by 2,3,4,5-tetrahydropyridine-2,6-dicarboxylate N-succinyltransferase: Tola_2115.
Step 6: N-Succinyl-2-L-amino-6-oxoheptanedioate <=> N-Succinyl-LL-2,6-diaminoheptanedioate. N-Succinyl-LL-2,6-diaminoheptanedioate + 2-Oxoglutarate <=> N-Succinyl-2-L-amino-6-oxoheptanedioate + L-Glutamate (R04475, EC 2.6.1.17). Catalysed by acetylornithine/N-succinyldiaminopimelate aminotransferase: Tola_2753.
Step 7: N-Succinyl-LL-2,6-diaminoheptanedioate => LL-2,6-Diaminoheptanedioate. N-Succinyl-LL-2,6-diaminoheptanedioate + H2O <=> Succinate + LL-2,6-Diaminoheptanedioate (R02734, EC 3.5.1.18). Catalysed by succinyl-diaminopimelate desuccinylase: Tola_1130.
Step 8: LL-2,6-Diaminoheptanedioate <=> meso-2,6-Diaminoheptanedioate (R02735, EC 5.1.1.7). Catalysed by diaminopimelate epimerase: Tola_3121.
Step 9: meso-2,6-Diaminoheptanedioate => L-Lysine. meso-2,6-Diaminoheptanedioate <=> L-Lysine + CO2 (R00451, EC 4.1.1.20). Catalysed by diaminopimelate decarboxylase: Tola_3122.

Further reactions:
2-Oxoadipate <=> L-2-Aminoadipate. L-2-Aminoadipate + 2-Oxoglutarate <=> 2-Oxoadipate + L-Glutamate (R01939, EC 2.6.1.39). Catalysed by 2-aminoadipate transaminase: Tola_0062.
meso-2,6-Diaminoheptanedioate => UDP-N-acetylmuramoyl-L-alanyl-gamma-D-glutamyl-meso-2,6-diaminopimelate. ATP + UDP-N-acetylmuramoyl-L-alanyl-D-glutamate + meso-2,6-Diaminoheptanedioate <=> ADP + Orthophosphate + UDP-N-acetylmuramoyl-L-alanyl-gamma-D-glutamyl-meso-2,6-diaminopimelate (R02788, EC 6.3.2.13). Catalysed by UDP-N-acetylmuramoyl-L-alanyl-D-glutamate--2,6-diaminopimelate ligase: Tola_0520.
UDP-N-acetylmuramoyl-L-alanyl-gamma-D-glutamyl-meso-2,6-diaminopimelate => UDP-N-acetylmuramoyl-L-alanyl-D-glutamyl-6-carboxy-L-lysyl-D-alanyl-D-alanine. ATP + UDP-N-acetylmuramoyl-L-alanyl-gamma-D-glutamyl-meso-2,6-diaminopimelate + D-Alanyl-D-alanine <=> ADP + Orthophosphate + UDP-N-acetylmuramoyl-L-alanyl-D-glutamyl-6-carboxy-L-lysyl-D-alanyl-D-alanine (R04617, EC 6.3.2.10). Catalysed by UDP-N-acetylmuramoyl-tripeptide--D-alanyl-D-alanine ligase: Tola_0521.
L-Homoserine <=> L-Aspartate 4-semialdehyde. L-Homoserine + NAD+ <=> L-Aspartate 4-semialdehyde + NADH + H+ (R01773, EC 1.1.1.3). Catalysed by bifunctional aspartokinase / homoserine dehydrogenase 1: Tola_0621; bifunctional aspartokinase / homoserine dehydrogenase 2: Tola_0129.
L-Homoserine <=> L-Aspartate 4-semialdehyde. L-Homoserine + NADP+ <=> L-Aspartate 4-semialdehyde + NADPH + H+ (R01775, EC 1.1.1.3). Catalysed by bifunctional aspartokinase / homoserine dehydrogenase 1: Tola_0621; bifunctional aspartokinase / homoserine dehydrogenase 2: Tola_0129.

Modules complete in this genome:
Lysine biosynthesis, succinyl-DAP pathway, aspartate => lysine (M00016)
